Organism: Actinacidiphila oryziradicis. Proteins placed by automatic annotation (unreviewed entries).

Sub-pathway: (S)-dihydroorotate from bicarbonate
Step 1 of 3: carbamoyl-phosphate synthase (glutamine-hydrolyzing) (EC 6.3.5.5); glutaminase (EC 3.5.1.2). Genes: carA (FCI23_06770, A0A4V5N0L7)
  hydrogencarbonate + L-glutamine + 2 ATP + H2O = carbamoyl phosphate + L-glutamate + 2 ADP + phosphate + 2 H(+) [RHEA:18633]
  L-glutamine + H2O = L-glutamate + NH4(+) [RHEA:15889]
Step 1 of 3: carbamoyl-phosphate synthase (glutamine-hydrolyzing) (EC 6.3.5.5); carbamoyl-phosphate synthase (ammonia) (EC 6.3.4.16). Genes: carB (FCI23_06775, A0A4U0SQW7)
  hydrogencarbonate + L-glutamine + 2 ATP + H2O = carbamoyl phosphate + L-glutamate + 2 ADP + phosphate + 2 H(+) [RHEA:18633]
  hydrogencarbonate + NH4(+) + 2 ATP = carbamoyl phosphate + 2 ADP + phosphate + 2 H(+) [RHEA:18029]
Step 2 of 3: aspartate carbamoyltransferase (EC 2.1.3.2). Genes: pyrB (FCI23_06755, A0A4U0T923)
  carbamoyl phosphate + L-aspartate = N-carbamoyl-L-aspartate + phosphate + H(+) [RHEA:20013]
Step 3 of 3: dihydroorotase (EC 3.5.2.3). Genes: pyrC (FCI23_06760, A0A4U0SWP0)
  (S)-dihydroorotate + H2O = N-carbamoyl-L-aspartate + H(+) [RHEA:24296]

Sub-pathway: orotate from (S)-dihydroorotate (quinone route)
Step 1 of 1: dihydroorotate dehydrogenase (quinone) (EC 1.3.5.2). Genes: pyrD (FCI23_06780, A0A4U0SV67)
  (S)-dihydroorotate + a quinone = orotate + a quinol [RHEA:30187]

Sub-pathway: UMP from orotate
Step 1 of 2: orotate phosphoribosyltransferase (EC 2.4.2.10). Genes: pyrE (FCI23_13125, A0A4U0ST01)
  orotidine 5'-phosphate + diphosphate = orotate + 5-phospho-alpha-D-ribose 1-diphosphate [RHEA:10380]
Step 2 of 2: orotidine-5'-phosphate decarboxylase (EC 4.1.1.23). Genes: pyrF (FCI23_06785, A0A4U0SR46)
  orotidine 5'-phosphate + H(+) = UMP + CO2 [RHEA:11596]

Pathway: UMP biosynthesis via de novo pathway (pyrimidine metabolism) in Actinacidiphila oryziradicis.
